A KEGG organism pathway
Organism: Pedobacter roseus (Prokaryotes > Bacteria > Bacteroidota > Pedobacter)
The steps and any description are KEGG's general ones. This genome's genes are matched to them by orthology.

[Reaction sequence 1]
(1) Pyruvate + Thiamin diphosphate => 2-(alpha-Hydroxyethyl)thiamine diphosphate. Pyruvate + Thiamin diphosphate <=> 2-(alpha-Hydroxyethyl)thiamine diphosphate + CO2 (R00014, EC 1.2.4.1). Catalysed by pyruvate dehydrogenase E1 component subunit alpha: pdhA (H9L23_21650); pyruvate dehydrogenase E1 component subunit beta: H9L23_20045.
(2) 2-(alpha-Hydroxyethyl)thiamine diphosphate + Enzyme N6-(lipoyl)lysine <=> [Dihydrolipoyllysine-residue acetyltransferase] S-acetyldihydrolipoyllysine + Thiamin diphosphate (R03270, EC 1.2.4.1). Catalysed by pyruvate dehydrogenase E1 component subunit alpha: pdhA; pyruvate dehydrogenase E1 component subunit beta: H9L23_20045.
(3) [Dihydrolipoyllysine-residue acetyltransferase] S-acetyldihydrolipoyllysine <=> Acetyl-CoA + Enzyme N6-(dihydrolipoyl)lysine. Acetyl-CoA + Enzyme N6-(dihydrolipoyl)lysine <=> CoA + [Dihydrolipoyllysine-residue acetyltransferase] S-acetyldihydrolipoyllysine (R02569, EC 2.3.1.12). Catalysed by pyruvate dehydrogenase E2 component (dihydrolipoyllysine-residue acetyltransferase): H9L23_21655.
* Alternative to steps 1-3: Pyruvate => Acetyl-CoA. Pyruvate + CoA + NAD+ <=> Acetyl-CoA + CO2 + NADH + H+ (R00209, EC 1.2.1.104). Catalysed by pyruvate dehydrogenase E1 component subunit alpha: pdhA; pyruvate dehydrogenase E1 component subunit beta: H9L23_20045; dihydrolipoyl dehydrogenase: lpdA (H9L23_25175), lpdA (H9L23_06125); pyruvate dehydrogenase E2 component (dihydrolipoyllysine-residue acetyltransferase): H9L23_21655.
(4) Enzyme N6-(dihydrolipoyl)lysine <=> Enzyme N6-(lipoyl)lysine. Enzyme N6-(dihydrolipoyl)lysine + NAD+ <=> Enzyme N6-(lipoyl)lysine + NADH + H+ (R07618, EC 1.8.1.4). Catalysed by dihydrolipoyl dehydrogenase: lpdA.

[Reaction sequence 2]
(1) Acetyl-CoA <=> Acetyl phosphate. Acetyl-CoA + Orthophosphate <=> CoA + Acetyl phosphate (R00230, EC 2.3.1.8). Catalysed by phosphate acetyltransferase: pta (H9L23_11615).
(2) Acetyl phosphate <=> Acetate. ATP + Acetate <=> ADP + Acetyl phosphate (R00315, EC 2.7.2.1). Catalysed by acetate kinase: H9L23_11620.

[Reaction sequence 3]
(1) Phosphoenolpyruvate + CO2 => Oxaloacetate. Orthophosphate + Oxaloacetate <=> H2O + Phosphoenolpyruvate + CO2 (R00345, EC 4.1.1.31). Catalysed by phosphoenolpyruvate carboxylase: H9L23_22300.
(2) Oxaloacetate <=> (S)-Malate. (S)-Malate + NAD+ <=> Oxaloacetate + NADH + H+ (R00342, EC 1.1.1.37). Catalysed by malate dehydrogenase: mdh (H9L23_03995).

[Further reactions]
* (S)-Malate <=> Pyruvate + CO2. (S)-Malate + NADP+ <=> Pyruvate + CO2 + NADPH + H+ (R00216, EC 1.1.1.40). Catalysed by malate dehydrogenase (oxaloacetate-decarboxylating)(NADP+): H9L23_20215.
* Phosphoenolpyruvate => Pyruvate. ATP + Pyruvate <=> ADP + Phosphoenolpyruvate (R00200, EC 2.7.1.40). Catalysed by pyruvate kinase: pyk (H9L23_19915).
* Acetyl phosphate => Acetate. Acetyl phosphate + H2O <=> Acetate + Orthophosphate (R00317, EC 3.6.1.7). Catalysed by acylphosphatase: H9L23_20265.
* Acetate <=> Acetyl adenylate. ATP + Acetate <=> Diphosphate + Acetyl adenylate (R00316, EC 6.2.1.1). Catalysed by acetyl-CoA synthetase: acs (H9L23_17640).
* Acetyl adenylate <=> Acetyl-CoA. Acetyl adenylate + CoA <=> AMP + Acetyl-CoA (R00236, EC 6.2.1.1). Catalysed by acetyl-CoA synthetase: acs.
* Acetyl-CoA => Acetoacetyl-CoA. 2 Acetyl-CoA <=> CoA + Acetoacetyl-CoA (R00238, EC 2.3.1.9). Catalysed by acetyl-CoA C-acetyltransferase: H9L23_07495.
* Pyruvate => Acetate. Pyruvate + Ubiquinone + H2O <=> Acetate + Ubiquinol + CO2 (R03145, EC 1.2.5.1). Catalysed by pyruvate dehydrogenase (quinone): H9L23_04050.
* Acetyl-CoA => Malonyl-CoA. ATP + Acetyl-CoA + HCO3- <=> ADP + Orthophosphate + Malonyl-CoA (R00742, EC 6.4.1.2). Catalysed by acetyl-CoA carboxylase, biotin carboxylase subunit: accC (H9L23_19610), accC (H9L23_03135); acetyl-CoA carboxylase carboxyl transferase subunit alpha: H9L23_25700; acetyl-CoA carboxylase carboxyl transferase subunit beta: H9L23_14340; acetyl-CoA carboxylase biotin carboxyl carrier protein: accB (H9L23_19605).
* Acetyl-CoA => alpha-Isopropylmalate. alpha-Isopropylmalate + CoA <=> Acetyl-CoA + 3-Methyl-2-oxobutanoic acid + H2O (R01213, EC 2.3.3.13). Catalysed by 2-isopropylmalate synthase: H9L23_17145.
* Oxaloacetate <=> Phosphoenolpyruvate. ATP + Oxaloacetate <=> ADP + Phosphoenolpyruvate + CO2 (R00341, EC 4.1.1.49). Catalysed by phosphoenolpyruvate carboxykinase (ATP): pckA (H9L23_24545).
* Phosphoenolpyruvate => Pyruvate. Nucleoside triphosphate + Pyruvate <=> NDP + Phosphoenolpyruvate (R02320, EC 2.7.1.40). Catalysed by pyruvate kinase: pyk.
* (S)-Malate <=> Fumarate. (S)-Malate <=> Fumarate + H2O (R01082, EC 4.2.1.2). Catalysed by fumarate hydratase, class II: fumC (H9L23_24875).
* (S)-Malate <=> Oxaloacetate. (S)-Malate + FAD <=> Oxaloacetate + FADH2 (R01257, EC 1.1.5.4). Catalysed by malate dehydrogenase (quinone): H9L23_18480.
* (S)-Lactate => Pyruvate. (S)-Lactate + 2 Ferricytochrome c <=> Pyruvate + 2 Ferrocytochrome c + 2 H+ (R00196, EC 1.1.2.3). Catalysed by L-lactate dehydrogenase (cytochrome): H9L23_10095.
* Ethanol <=> Acetaldehyde. Ethanol + NADP+ <=> Acetaldehyde + NADPH + H+ (R00746, EC 1.1.1.2). Catalysed by alcohol dehydrogenase (NADP+): H9L23_13940, H9L23_11415.
* Acetaldehyde <=> Acetate. Acetaldehyde + NAD+ + H2O <=> Acetate + NADH + H+ (R00710, EC 1.2.1.3). Catalysed by aldehyde dehydrogenase (NAD+): H9L23_22335.
* Acetaldehyde <=> Acetate. Acetaldehyde + NADP+ + H2O <=> Acetate + NADPH + H+ (R00711, EC 1.2.1.-). Catalysed by aldehyde dehydrogenase: H9L23_15735.
* Ethanol <=> Acetaldehyde. Ethanol + NAD+ <=> Acetaldehyde + NADH + H+ (R00754, EC 1.1.1.1). Catalysed by S-(hydroxymethyl)glutathione dehydrogenase / alcohol dehydrogenase: H9L23_06830; alcohol dehydrogenase, propanol-preferring: adhP (H9L23_09330).
* (R)-S-Lactoylglutathione => (R)-Lactate. (R)-S-Lactoylglutathione + H2O <=> Glutathione + (R)-Lactate (R01736, EC 3.1.2.6). Catalysed by hydroxyacylglutathione hydrolase: H9L23_21355, H9L23_26035, H9L23_00675, H9L23_00705.
* (R)-S-Lactoylglutathione <=> Methylglyoxal. (R)-S-Lactoylglutathione <=> Glutathione + Methylglyoxal (R02530, EC 4.4.1.5). Catalysed by lactoylglutathione lyase: H9L23_24760, H9L23_08175.

This pathway is Pyruvate metabolism - Pedobacter roseus.
KEGG pathway proe00620
Class: Metabolism > Carbohydrate metabolism

[Modules complete in this genome]
* Phosphate acetyltransferase-acetate kinase pathway, acetyl-CoA => acetate (M00579)
* CAM (Crassulacean acid metabolism), dark (M00168)
* Pyruvate oxidation, pyruvate => acetyl-CoA (M00307)
